Staphylococcus epidermidis FDAARGOS_161

Carbohydrate-active enzymes of this genome, by CAZy family (locus or protein name [GenBank protein]).
Taxonomy ID: 1282
Lineage: cellular organisms; Bacteria; Bacillati; Bacillota; Bacilli; Caryophanales; Staphylococcaceae; Staphylococcus
Glycoside Hydrolases (GH) in 11 proteins; GlycosylTransferases (GT) in 22 proteins; Carbohydrate Esterases (CE) in 2 proteins; Carbohydrate-Binding Modules (CBM) in 4 proteins

GH1
  AL521_10645 (LacG) [AVG10089.1]
GH13
  AL521_07675 [AVG09565.1]
GH25
  AL521_02240 [AVG08557.1]
GH32
  AL521_09880 [AVG09954.1]
GH73
  AL521_00710 [AVG08285.1]
  AL521_05510 [AVG09146.1]
  AL521_08915 [AVG09806.1]
  AL521_11155 [AVG10186.1]
GH170
  AL521_11195 [AVG10192.1]
GHnc
  AL521_00185 [AVG08193.1]
  AL521_10165 [AVG10003.1]
GT2
  AL521_00870 (PgaC) [AVG08313.1]
  AL521_11485 [AVG10247.1]
  AL521_03890 [AVG08848.1]
  AL521_03570 [AVG08789.1]
GT4
  AL521_00765 (GtfA) [AVG08295.1]
  AL521_11945 [AVG10332.1]
  AL521_03160 [AVG08710.1]
  AL521_02525 [AVG08609.1]
  AL521_11465 [AVG10243.1]
  AL521_01850 (GtfA) [AVG08484.1]
  AL521_07465 (BshA) [AVG09524.1]
GT8
  AL521_00760 (GtfB) [AVG08294.1]
  AL521_01845 (GtfB) [AVG08483.1]
GT26
  AL521_03550 [AVG08785.1]
GT28
  AL521_05095 [AVG09072.1]
  AL521_07285 [AVG09490.1]
GT51
  AL521_07425 [AVG09516.1]
  AL521_09470 [AVG09878.1]
  AL521_08735 [AVG09770.1]
GT119
  AL521_05825 [AVG09208.1]
  AL521_10110 [AVG09993.1]
GTnc
  AL521_00550 (fragment) [AVG10406.1]
CE4
  AL521_00880 (IcaB) [AVG08315.1]
CE9
  AL521_03870 (NagA) [AVG08844.1]
CBM50
  AL521_04185 [AVG08904.1]
  AL521_07565 [AVG09544.1]
CBM50+CBM50
  AL521_03670 [AVG08808.1]
CBM50+CBM50+CBM50
  AL521_02520 [AVG08608.1]